Coenzyme metabolism > chlorophyll metabolism > chlorophyll catabolism > chlorophyllase (CLH)
Medicago truncatula, MapMan bin assignment (PLAZA 5.0)

Identifier: 7.13.2.1
Parent bin: Coenzyme metabolism > chlorophyll metabolism > chlorophyll catabolism

Genes assigned to this bin (3):
- Medtr1g041390
- Medtr1g041385
- Medtr6g082500
